# Pathogenic Escherichia coli infection - Providencia huaxiensis
KEGG pathway prq05130
Organism: Providencia huaxiensis (Prokaryotes > Bacteria > Enterobacteria > Providencia)
Derived from the reference map by orthology, which does not show that the pathway is active here.
Class: Human Diseases > Infectious disease: bacterial

Genes:
  gapA (CYG50_04655): glyceraldehyde-3-phosphate dehydrogenase [K00134; EC 1.2.1.12]
  CYG50_15305: virulence associated protein [K22487]
